A KEGG organism pathway
Organism: Drepanopeziza brunnea (Eukaryotes > Fungi > Ascomycetes > Leotiomycetes)
Projected from a reference pathway through KEGG orthologs, so not all of it need apply to this organism.

## Interactions and regulation (reference wiring, genes placed by orthology)
Key: -> activation, -| inhibition, => induced expression, =| repressed expression, --- binding, -+- dissociation, ..> indirect effect, -/- lost interaction, ... state change.
MBM_05153 [HGS] --- MBM_00448 [TSG101]

## Genes
MBM_09741: histone acetyltransferase GCN5 [K06062; EC 2.3.1.48]
MBM_09128: peptidyl-prolyl cis/trans isomerase [K09578; EC 5.2.1.8]
MBM_03360: SWI/SNF-related matrix-associated actin-dependent regulator of chromatin subfamily B member 1 [K11648]
MBM_05153: VHS domain-containing protein [K12182]
MBM_00448: UEV domain-containing protein [K12183]
MBM_08099: SNF7 family protein [K12194]
MBM_09085: SNF7 family protein [K12195]
MBM_06758: vacuolar protein sorting-associated protein VPS4 [K12196]
MBM_04988: pH-response regulator protein palA\/RIM20 [K12200]
MBM_00465: exportin [K14290]
MBM_07057: transcriptional elongation protein [K15171]
MBM_08721: transcription initiation protein spt5 [K15172]
MBM_03400: RNA polymerase II elongation factor ELL [K15183]
MBM_01701: transportin-3 [K15436]

This pathway is Viral life cycle - HIV-1 - Drepanopeziza brunnea.
KEGG pathway mbe03250
Class: Genetic Information Processing > Information processing in viruses
